Lysine biosynthesis - Hoskinsella hominis
KEGG pathway ehn00300
Organism: Hoskinsella hominis (Prokaryotes > Bacteria > other Bacillota > Hoskinsella)
Projected from a reference pathway through KEGG orthologs, so not all of it need apply to this organism.
Class: Metabolism > Amino acid metabolism

Lysine biosynthesis, DAP dehydrogenase pathway, aspartate => lysine (module M00526, complete in this genome):
1) L-Aspartate => 4-Phospho-L-aspartate. ATP + L-Aspartate <=> ADP + 4-Phospho-L-aspartate (R00480, EC 2.7.2.4). Catalysed by aspartate kinase: H9Q80_08395, H9Q80_10660, H9Q80_10735.
2) 4-Phospho-L-aspartate => L-Aspartate 4-semialdehyde. L-Aspartate 4-semialdehyde + Orthophosphate + NADP+ <=> 4-Phospho-L-aspartate + NADPH + H+ (R02291, EC 1.2.1.11). Catalysed by aspartate-semialdehyde dehydrogenase: H9Q80_10665.
3) L-Aspartate 4-semialdehyde => (2S,4S)-4-Hydroxy-2,3,4,5-tetrahydrodipicolinate. L-Aspartate 4-semialdehyde + Pyruvate <=> (2S,4S)-4-Hydroxy-2,3,4,5-tetrahydrodipicolinate + H2O (R10147, EC 4.3.3.7). Catalysed by 4-hydroxy-tetrahydrodipicolinate synthase: dapA (H9Q80_03440), H9Q80_08390.
4) (2S,4S)-4-Hydroxy-2,3,4,5-tetrahydrodipicolinate => 2,3,4,5-Tetrahydrodipicolinate. 2,3,4,5-Tetrahydrodipicolinate + NAD+ + H2O <=> (2S,4S)-4-Hydroxy-2,3,4,5-tetrahydrodipicolinate + NADH + H+ (R04198, EC 1.17.1.8). Catalysed by 4-hydroxy-tetrahydrodipicolinate reductase: dapB (H9Q80_08385). Alternatively: 2,3,4,5-Tetrahydrodipicolinate + NADP+ + H2O <=> (2S,4S)-4-Hydroxy-2,3,4,5-tetrahydrodipicolinate + NADPH + H+ (R04199, EC 1.17.1.8). Catalysed by 4-hydroxy-tetrahydrodipicolinate reductase: dapB.
5) 2,3,4,5-Tetrahydrodipicolinate => L-2-Amino-6-oxoheptanedioate. L-2-Amino-6-oxoheptanedioate <=> 2,3,4,5-Tetrahydrodipicolinate + H2O (R04336). Non-enzymatic.
6) L-2-Amino-6-oxoheptanedioate <=> meso-2,6-Diaminoheptanedioate. meso-2,6-Diaminoheptanedioate + NADP+ + H2O <=> L-2-Amino-6-oxoheptanedioate + Ammonia + NADPH + H+ (R02755, EC 1.4.1.16). Catalysed by diaminopimelate dehydrogenase: H9Q80_11875.
7) meso-2,6-Diaminoheptanedioate => L-Lysine. meso-2,6-Diaminoheptanedioate <=> L-Lysine + CO2 (R00451, EC 4.1.1.20). Catalysed by diaminopimelate decarboxylase: lysA (H9Q80_08400).

Lysine biosynthesis, succinyl-DAP pathway, aspartate => lysine (module M00016, partly present):
1) L-Aspartate => 4-Phospho-L-aspartate. Reaction R00480 (H9Q80_08395, H9Q80_10660, H9Q80_10735), as in step 1 of module M00526.
2) 4-Phospho-L-aspartate => L-Aspartate 4-semialdehyde. Reaction R02291 (H9Q80_10665), as in step 2 of module M00526.
3) L-Aspartate 4-semialdehyde => (2S,4S)-4-Hydroxy-2,3,4,5-tetrahydrodipicolinate. Reaction R10147 (dapA, H9Q80_08390), as in step 3 of module M00526.
4) (2S,4S)-4-Hydroxy-2,3,4,5-tetrahydrodipicolinate => 2,3,4,5-Tetrahydrodipicolinate. Reaction R04198 (dapB), as in step 4 of module M00526. Alternatively: Reaction R04199 (dapB), as in step 4 of module M00526.
5) 2,3,4,5-Tetrahydrodipicolinate => N-Succinyl-2-L-amino-6-oxoheptanedioate. Reaction R04365. No gene is listed for this step.
6) N-Succinyl-2-L-amino-6-oxoheptanedioate <=> N-Succinyl-LL-2,6-diaminoheptanedioate. N-Succinyl-LL-2,6-diaminoheptanedioate + 2-Oxoglutarate <=> N-Succinyl-2-L-amino-6-oxoheptanedioate + L-Glutamate (R04475, EC 2.6.1.17). Catalysed by acetylornithine/N-succinyldiaminopimelate aminotransferase: H9Q80_17870.
7) N-Succinyl-LL-2,6-diaminoheptanedioate => LL-2,6-Diaminoheptanedioate. N-Succinyl-LL-2,6-diaminoheptanedioate + H2O <=> Succinate + LL-2,6-Diaminoheptanedioate (R02734, EC 3.5.1.18). Catalysed by succinyl-diaminopimelate desuccinylase: pepV (H9Q80_17805).
8) LL-2,6-Diaminoheptanedioate <=> meso-2,6-Diaminoheptanedioate. Reaction R02735. No gene is listed for this step.
9) meso-2,6-Diaminoheptanedioate => L-Lysine. Reaction R00451 (lysA), as in step 7 of module M00526.

Further reactions:
  2,3,4,5-Tetrahydrodipicolinate <=> LL-2,6-Diaminoheptanedioate. LL-2,6-Diaminoheptanedioate + 2-Oxoglutarate <=> 2,3,4,5-Tetrahydrodipicolinate + L-Glutamate + H2O (R07613, EC 2.6.1.83). Catalysed by LL-diaminopimelate aminotransferase: H9Q80_18915.
  meso-2,6-Diaminoheptanedioate => UDP-N-acetylmuramoyl-L-alanyl-gamma-D-glutamyl-meso-2,6-diaminopimelate. ATP + UDP-N-acetylmuramoyl-L-alanyl-D-glutamate + meso-2,6-Diaminoheptanedioate <=> ADP + Orthophosphate + UDP-N-acetylmuramoyl-L-alanyl-gamma-D-glutamyl-meso-2,6-diaminopimelate (R02788, EC 6.3.2.13). Catalysed by UDP-N-acetylmuramoyl-L-alanyl-D-glutamate--2,6-diaminopimelate ligase: H9Q80_17150.
  L-Homoserine <=> L-Aspartate 4-semialdehyde. L-Homoserine + NAD+ <=> L-Aspartate 4-semialdehyde + NADH + H+ (R01773, EC 1.1.1.3). Catalysed by homoserine dehydrogenase: H9Q80_10655.
  L-Homoserine <=> L-Aspartate 4-semialdehyde. L-Homoserine + NADP+ <=> L-Aspartate 4-semialdehyde + NADPH + H+ (R01775, EC 1.1.1.3). Catalysed by homoserine dehydrogenase: H9Q80_10655.

Modules complete in this genome:
  Lysine biosynthesis, DAP dehydrogenase pathway, aspartate => lysine (M00526)
